Purine synthesis in Anaerococcus lactolyticus ATCC 51172
Subsystem of AGORA2 Anaerococcus lactolyticus ATCC 51172, a genome-scale metabolic model of Anaerococcus lactolyticus ATCC 51172, version 2.01. It holds 9 reactions and 9 genes.

1. Phosphoribosylaminoimidazolecarboxamide Formyltransferase (AICART), EC 2.1.2.3
   10-Formyltetrahydrofolate + 5-Amino-1-(5-Phospho-D-ribosyl)imidazole-4-carboxamide <=> 5-Formamido-1-(5-phospho-D-ribosyl)imidazole-4-carboxamide + 5,6,7,8-Tetrahydrofolate  (cytosol)
   Genes: HMPREF0072_RS06980 and HMPREF0072_RS06980

2. IMP Cyclohydrolase (IMPC), EC 2.1.2.3, 3.5.4.10
   H2O + IMP <=> 5-Formamido-1-(5-phospho-D-ribosyl)imidazole-4-carboxamide  (cytosol)
   Genes: HMPREF0072_RS06980 and HMPREF0072_RS06980

3. Glutamine Phosphoribosyldiphosphate Amidotransferase (GLUPRT), EC 2.4.2.14
   L-glutamine + H2O + 5-Phospho-alpha-D-ribose 1-diphosphate => L-glutamate + Diphosphate + 5-Phospho-beta-D-ribosylamine  (cytosol)
   Genes: HMPREF0072_RS06965

4. phosphoribosylglycinamide synthetase (PRAGS), EC 6.3.4.13
   ATP + Glycine + 5-Phospho-beta-D-ribosylamine => ADP + N1-(5-Phospho-D-ribosyl)glycinamide + H+ + phosphate  (cytosol)
   Genes: HMPREF0072_RS06985

5. phosphoribosylglycinamide formyltransferase, irreversible (GARFTi), EC 2.1.2.2
   10-Formyltetrahydrofolate + N1-(5-Phospho-D-ribosyl)glycinamide => N2-Formyl-N1-(5-phospho-D-ribosyl)glycinamide + H+ + 5,6,7,8-Tetrahydrofolate  (cytosol)
   Genes: HMPREF0072_RS06975

6. Phosphoribosylformylglycinamidine Synthase (PRFGS), EC 6.3.5.3
   ATP + N2-Formyl-N1-(5-phospho-D-ribosyl)glycinamide + L-glutamine + H2O => ADP + 2-(Formamido)-N1-(5-phospho-D-ribosyl)acetamidine + L-glutamate + H+ + phosphate  (cytosol)
   Genes: unknown gene and HMPREF0072_RS06960 and HMPREF0072_RS06960

7. phosphoribosylaminoimidazole synthase (PRAIS), EC 6.3.3.1
   ATP + 2-(Formamido)-N1-(5-phospho-D-ribosyl)acetamidine => ADP + 5-amino-1-(5-phospho-D-ribosyl)imidazole + 2 H+ + phosphate  (cytosol)
   Genes: HMPREF0072_RS06970

8. Phosphoribosylaminoimidazole carboxylase (AIRC4), EC 4.1.1.21
   5-amino-1-(5-phospho-D-ribosyl)imidazole + ATP + Bicarbonate => 5-amino-1-(5-phospho-D-ribosyl)imidazole-4-carboxylate + ADP + H+ + phosphate  (cytosol)
   Genes: HMPREF0072_RS06955 and HMPREF0072_RS06950

9. phosphoribosylaminoimidazolesuccinocarboxamide synthase (PRASCSi), EC 6.3.2.6
   5-amino-1-(5-phospho-D-ribosyl)imidazole-4-carboxylate + L-aspartate + ATP => (S)-2-[5-Amino-1-(5-phospho-D-ribosyl)imidazole-4-carboxamido]succinate + ADP + H+ + phosphate  (cytosol)
   Genes: HMPREF0072_RS06945

Genes: HMPREF0072_RS06980, HMPREF0072_RS06955, HMPREF0072_RS06950, HMPREF0072_RS06975, HMPREF0072_RS06965, HMPREF0072_RS06985, HMPREF0072_RS06970, HMPREF0072_RS06945, HMPREF0072_RS06960